Organism: Psychroflexus sediminis. Proteins placed by automatic annotation (unreviewed entries).

Sub-pathway: S-adenosyl-L-methionine from L-methionine
Step 1 of 1: methionine adenosyltransferase (EC 2.5.1.6). Genes: metK (SAMN04488027_1117, A0A1G7Y6N9)
  L-methionine + ATP + H2O = S-adenosyl-L-methionine + phosphate + diphosphate [RHEA:21080]

Pathway: S-adenosyl-L-methionine biosynthesis (amino-acid biosynthesis) in Psychroflexus sediminis.
